L-serine biosynthesis in Micromonospora rifamycinica

Class: Amino-acid biosynthesis. Proteins placed by automatic annotation (unreviewed entries).

Sub-pathway: L-serine from 3-phospho-D-glycerate
Step 1 of 3: phosphoglycerate dehydrogenase (EC 1.1.1.95); 2-oxoglutarate reductase (EC 1.1.1.399). Genes: GA0070623_2387 (A0A109IIN6)
  (2R)-3-phosphoglycerate + NAD(+) = 3-phosphooxypyruvate + NADH + H(+) [RHEA:12641]
  (R)-2-hydroxyglutarate + NAD(+) = 2-oxoglutarate + NADH + H(+) [RHEA:49612]
Step 2 of 3: phosphoserine transaminase (EC 2.6.1.52). Genes: GA0070623_3198 (A0A109IHQ8)
  O-phospho-L-serine + 2-oxoglutarate = 3-phosphooxypyruvate + L-glutamate [RHEA:14329]
  4-(phosphooxy)-L-threonine + 2-oxoglutarate = (R)-3-hydroxy-2-oxo-4-phosphooxybutanoate + L-glutamate [RHEA:16573]
